Organism: Cucumis sativus
Source: MapMan bin assignment (MapMan store resource 536)

Genes assigned to this bin (2):
- csav3_4g001720
- csav3_6g015660

MapMan bin: Phytohormone action > signalling peptides > CRP (cysteine-rich-peptide) category > EPF/EPFL-peptide activity > EPF-peptide co-receptor (TMM)
Identifier: 11.10.2.3.3
Parent bin: Phytohormone action > signalling peptides > CRP (cysteine-rich-peptide) category > EPF/EPFL-peptide activity
